Pathway: Aldosterone-regulated sodium reabsorption - Equus caballus (horse)
KEGG pathway ecb04960
Organism: Equus caballus (horse) (Eukaryotes > Animals > Mammals > Perissodactyla)
Derived from the reference map by orthology, which does not show that the pathway is active here.
Class: Organismal Systems > Excretory system

Sodium transport across the tight epithelia of Na+ reabsorbing tissues such as the distal part of the kidney nephron and colon is the major factor determining total-body Na+ levels, and thus, long-term blood pressure. Aldosterone plays a major role in sodium and potassium metabolism by binding to epithelial mineralocorticoid receptors (MR) in the renal collecting duct cells localized in the distal nephron, promoting sodium resorption and potassium excretion. Aldosterone enters a target cell and binds MR, which translocates into the nucleus and regulates gene transcription. Activation of MR leads to increased expression of Sgk-1, which phosphorylates Nedd4-2, an ubiquitin-ligase which targets ENAC to proteosomal degradation. Phosphorylated Nedd4-2 dissociates from ENAC, increasing its apical membrane abundance. Activation of MR also leads to increased expression of Na+/K+-ATPase, thus causing a net increase in sodium uptake from the renal filtrate. The specificity of MR for aldosterone is provided by 11beta-HSD2 by the rapid conversion of cortisol to cortisone in renal cortical collecting duct cells. Recently, besides genomic effects mediated by activated MR, rapid aldosterone actions that are independent of translation and transcription have been documented.

## Interactions and regulation (reference wiring, genes placed by orthology)
- Cortisol activates NR3C2.
- NR3C2 induces expression of SCNN1A/SCNN1B/SCNN1G, SGK1, KRAS/100051785 [KRAS], FXYD4 and ATP1A1 group (ATP1A1, ATP1A2, ATP1A4, ATP1A3, ATP1B1, ATP1B4, ATP1B3, ATP1B2, FXYD2).
- SGK1 activates KCNJ1.
- SGK1 inhibits NEDD4L by phosphorylation.
- NEDD4L ubiquitinates SCNN1A/SCNN1B/SCNN1G.
- KRAS/100051785 [KRAS] indirectly activates PIK3R1 group (PIK3R1, PIK3R3, PIK3R2, PIK3CD, PIK3CB, PIK3CA).
- PIK3R1 group activates Phosphatidylinositol-3,4,5-trisphosphate.
- Phosphatidylinositol-3,4,5-trisphosphate activates PDPK1.
- PDPK1 activates SGK1 by phosphorylation.
- Aldosterone activates NR3C2.
- SFN binds NEDD4L.
- INS activates INSR.
- INSR activates IRS1.
- IRS1 activates PIK3R1 group.
- IGF1 activates INSR.

## Genes
- HSD11B2 (100034124): corticosteroid 11-beta-dehydrogenase isozyme 2 [K00071; EC 1.1.1.-]
- PIK3CD (100051623): phosphatidylinositol 4,5-bisphosphate 3-kinase catalytic subunit delta isoform isoform X1 [K00922; EC 2.7.1.153]
- PIK3CB (100051753): phosphatidylinositol 4,5-bisphosphate 3-kinase catalytic subunit beta isoform [K00922; EC 2.7.1.153]
- PIK3CA (100058141): phosphatidylinositol 4,5-bisphosphate 3-kinase catalytic subunit alpha isoform isoform X1 [K00922; EC 2.7.1.153]
- FXYD2 (100629801): sodium/potassium-transporting ATPase subunit gamma isoform X1 [K01538]
- ATP1A1 (100034139): sodium/potassium-transporting ATPase subunit alpha-1 precursor [K01539; EC 7.2.2.13]
- ATP1A2 (100058251): sodium/potassium-transporting ATPase subunit alpha-2 [K01539; EC 7.2.2.13]
- ATP1A4 (100058301): sodium/potassium-transporting ATPase subunit alpha-4 isoform X1 [K01539; EC 7.2.2.13]
- ATP1A3 (100069796): sodium/potassium-transporting ATPase subunit alpha-3 isoform X1 [K01539; EC 7.2.2.13]
- ATP1B1 (100033968): sodium/potassium-transporting ATPase subunit beta-1 [K01540]
- ATP1B4 (100055231): protein ATP1B4 isoform X1 [K01540]
- ATP1B3 (100062895): sodium/potassium-transporting ATPase subunit beta-3 [K01540]
- ATP1B2 (100073014): sodium/potassium-transporting ATPase subunit beta-2 isoform X1 [K01540]
- PIK3R1 (100050227): phosphatidylinositol 3-kinase regulatory subunit alpha isoform X3 [K02649]
- PIK3R3 (100052122): phosphatidylinositol 3-kinase regulatory subunit gamma isoform X1 [K02649]
- PIK3R2 (100146348): phosphatidylinositol 3-kinase regulatory subunit beta [K02649]
- PRKCA (100063318): protein kinase C alpha type isoform X1 [K02677; EC 2.7.11.13]
- MAPK1 (100057701): mitogen-activated protein kinase 1 isoform X2 [K04371; EC 2.7.11.24]
- MAPK3 (100066173): mitogen-activated protein kinase 3 [K04371; EC 2.7.11.24]
- INS (111776000): insulin [K04526]
- INSR (100066248): insulin receptor isoform X1 [K04527; EC 2.7.10.1]
- SCNN1A (100059623): amiloride-sensitive sodium channel subunit alpha [K04824]
- SCNN1B (100069008): amiloride-sensitive sodium channel subunit beta [K04825]
- SCNN1G (102147597): amiloride-sensitive sodium channel subunit gamma [K04827]
- KCNJ1 (100072580): potassium inwardly-rectifying channel subfamily J member 1 [K04995]
- IGF1 (100034198): insulin-like growth factor I precursor [K05459]
- PDPK1 (100630736): 3-phosphoinositide-dependent protein kinase 1 isoform X1 [K06276; EC 2.7.11.1]
- SFN (100057082): 14-3-3 protein sigma [K06644]
- 100051785: LOW QUALITY PROTEIN: GTPase KRas-like [K07827]
- KRAS (100064473): GTPase KRas isoform X1 [K07827]
- NR3C2 (100062570): mineralocorticoid receptor isoform X1 [K08555]
- SGK1 (100073151): serine/threonine-protein kinase Sgk1 isoform X2 [K13302; EC 2.7.11.1]
- NEDD4L (100054395): E3 ubiquitin-protein ligase NEDD4-like isoform X7 [K13305; EC 2.3.2.26]
- NHERF2 (100146142): Na(+)\/H(+) exchange regulatory cofactor NHE-RF2 isoform X1 [K13358]
- FXYD4 (100629797): FXYD domain-containing ion transport regulator 4 [K13359]
- IRS1 (100061987): insulin receptor substrate 1 [K16172]
- PRKCB (100069215): protein kinase C beta type isoform X1 [K19662; EC 2.7.11.13]
- PRKCG (100062549): protein kinase C gamma type [K19663; EC 2.7.11.13]
